A KEGG organism pathway
Organism: Dietzia lutea (Prokaryotes > Bacteria > Actinomycetota > Dietzia)
Projected from a reference pathway through KEGG orthologs, so not all of it need apply to this organism.

Reaction sequence 1
1. Decaprenol phosphate + UDP-N-acetyl-D-glucosamine => GlcNAc-pyrophosphoryldecaprenol. UDP-N-acetyl-D-glucosamine + Decaprenol phosphate <=> UMP + GlcNAc-pyrophosphoryldecaprenol (R12075, EC 2.7.8.35). Catalysed by UDP-GlcNAc:undecaprenyl-phosphate/decaprenyl-phosphate GlcNAc-1-phosphate transferase: A6035_09405.
2. GlcNAc-pyrophosphoryldecaprenol + dTDP-L-rhamnose => Rhamnosyl-N-acetyl-glucosaminyl-decaprenyl diphosphate. dTDP-L-rhamnose + GlcNAc-pyrophosphoryldecaprenol <=> dTDP + Rhamnosyl-N-acetyl-glucosaminyl-decaprenyl diphosphate (R12077, EC 2.4.1.289). Catalysed by N-acetylglucosaminyl-diphospho-decaprenol L-rhamnosyltransferase: A6035_04835, A6035_15995.
3. Rhamnosyl-N-acetyl-glucosaminyl-decaprenyl diphosphate + UDP-alpha-D-galactofuranose => Glycolipid 3. UDP-alpha-D-galactofuranose + Rhamnosyl-N-acetyl-glucosaminyl-decaprenyl diphosphate <=> UDP + Glycolipid 3 (R12078, EC 2.4.1.287). Catalysed by rhamnopyranosyl-N-acetylglucosaminyl-diphospho-decaprenol beta-1,3/1,4-galactofuranosyltransferase: A6035_01950.
4. Glycolipid 3 => Glycolipid 4. UDP-alpha-D-galactofuranose + Glycolipid 3 <=> UDP + Glycolipid 4 (R12079, EC 2.4.1.287). Catalysed by rhamnopyranosyl-N-acetylglucosaminyl-diphospho-decaprenol beta-1,3/1,4-galactofuranosyltransferase: A6035_01950.
5. Glycolipid 4 => Glycolipid 5. UDP-alpha-D-galactofuranose + Glycolipid 4 <=> UDP + Glycolipid 5 (R12080, EC 2.4.1.288). Catalysed by galactofuranosylgalactofuranosylrhamnosyl-N-acetylglucosaminyl-diphospho-decaprenol beta-1,5/1,6-galactofuranosyltransferase: A6035_01810, A6035_01910.

Further reactions
AGP + Trehalose monomycolate => mAGP. Trehalose monomycolate + AGP <=> alpha,alpha-Trehalose + mAGP (R13278, EC 2.3.1.-). Catalysed by diacylglycerol O-acyltransferase / trehalose O-mycolyltransferase / mycolyltransferase Ag85: A6035_01830.

Other genes on the map
A6035_01875: arabinofuranosyltransferase [K13686; EC 2.4.2.46]
A6035_02950: hypothetical protein [K13686; EC 2.4.2.46]
A6035_01825: arabinosyltransferase [K13687; EC 2.4.2.-]
A6035_08475: hypothetical protein [K16647; EC 2.4.2.47]
A6035_01865: arabinosyltransferase [K11386; EC 2.4.2.-]
A6035_14905: hypothetical protein [K16648; EC 2.4.2.-]
A6035_04830: LytR family transcriptional regulator [K27775]

This pathway is Arabinogalactan biosynthesis - Mycobacterium - Dietzia lutea.
KEGG pathway dlu00572
Class: Metabolism > Glycan biosynthesis and metabolism

Just like lipoarabinomannan (map00571), arabinogalactan (AG) is a major heteropolysaccharide found on the mycobacterium cell wall. AG consists of a linear galactan chain of galactofuranosyl (Galf) residues covalently connected to peptidoglycan (PG), with branches of three similar arabinan chains comprising arabinofuranosyl (Araf) residues. The non-reducing ends of arabinans are often covalently attached to the long fatty acids of mycolic acids. Thus, the covalently linked network of PG and mycolylated AG, termed the mycolyl-arabinogalactan-peptidoglycan (mAGP) complex, forms an exceptionally robust cell wall and provides a permeability barrier to antibiotics.

Modules complete in this genome
Galactofuranan biosynthesis, decaprenyl phosphate + UDP-GlcNAc (+ dTDP-Rha/UDP-Galf) => GL-5 (M00888)
